Protoheme biosynthesis in Fusarium napiforme

Class: Porphyrin-containing compound metabolism. Proteins placed by automatic annotation (unreviewed entries).

Sub-pathway: protoheme from protoporphyrin-IX
Step 1 of 1: protoporphyrin ferrochelatase (EC 4.98.1.1). Genes: FNAPI_11914 (A0A8H5MPC9)
  heme b + 2 H(+) = protoporphyrin IX + Fe(2+) [RHEA:22584]
